Organism: Nocardioides lianchengensis. Proteins placed by automatic annotation (unreviewed entries).

Sub-pathway: UDP-alpha-D-glucuronate from UDP-alpha-D-glucose
Step 1 of 1: UDP-glucose 6-dehydrogenase (EC 1.1.1.22). Genes: SAMN05421872_116122 (A0A1G7AY23)
  UDP-alpha-D-glucose + 2 NAD(+) + H2O = UDP-alpha-D-glucuronate + 2 NADH + 3 H(+) [RHEA:23596]

Pathway: UDP-alpha-D-glucuronate biosynthesis (nucleotide-sugar biosynthesis) in Nocardioides lianchengensis.
